Organism: Tarenaya hassleriana
Source: MapMan bin assignment (PLAZA 5.0)

IRE1-bZIP60 pathway (13):
THA.LOC104813184, THA.LOC104820575, THA.LOC104813059, THA.LOC104820708, THA.LOC104815231, THA.LOC104806126, THA.LOC104819713, THA.LOC104816860, THA.LOC104813183, THA.LOC104820744, THA.LOC104823717, THA.LOC104827471, THA.LOC104818870

S1P/S2P-bZIP17/28 pathway (6):
THA.LOC104824380, THA.LOC104803232, THA.LOC104804980, THA.LOC104816495, THA.LOC104821410, THA.LOC104806234

MapMan bin: Multi-process regulation > UPR (Unfolded Protein Response) signalling
Identifier: 27.11
Parent bin: Multi-process regulation
Child terms with annotated genes: Multi-process regulation > UPR (Unfolded Protein Response) signalling > IRE1-bZIP60 pathway (13); Multi-process regulation > UPR (Unfolded Protein Response) signalling > S1P/S2P-bZIP17/28 pathway (6)
